Folate Metabolism in Nitritalea halalkaliphila LW7
Subsystem of EMBL GEMs Nitritalea halalkaliphila LW7, a genome-scale metabolic model of Nitritalea halalkaliphila LW7. It holds 10 reactions and 9 genes.
The model file names no subsystems; reactions are grouped by the subsystem or pathway that their identifiers have in BiGG, VMH, KEGG or MetaCyc, so a group may be only a fragment of its pathway.

- NADPH + Folate -> 7,8-Dihydrofolate + NADP+ in the cytosol. Folate reductase (EC 1.5.1.3), encoded by WP_009053677.1.
- Glycolaldehyde + H2O + NAD+ -> Glycolate + 2 H+ + NADH in the cytosol. Glycolaldehyde dehydrogenase (EC 1.2.1.21), encoded by WP_009055844.1 or WP_009057303.1.
- ATP + 2 Amino 4 hydroxy 6 hydroxymethyl 7 8 dihydropteridine -> AMP + H+ + 2 Amino 4 hydroxy 6 hydroxymethyl 7 8 dihydropteridine diphosphate in the cytosol. 2-amino-4-hydroxy-6-hydroxymethyldihydropteridine diphosphokinase, encoded by WP_009056537.1.
- 4-Aminobenzoate + 2 Amino 4 hydroxy 6 hydroxymethyl 7 8 dihydropteridine diphosphate -> Dihydropteroate + Diphosphate in the cytosol. Dihydropteroate synthase (EC 2.5.1.15), no gene assigned.
- 5,10-Methylenetetrahydrofolate + NADP+ <-> 5,10-Methenyltetrahydrofolate + NADPH in the cytosol. Methylenetetrahydrofolate dehydrogenase (NADP) (EC 1.5.1.5), encoded by WP_040670662.1.
- H2O + 5,10-Methenyltetrahydrofolate <-> 10-Formyltetrahydrofolate + H+ in the cytosol. Methenyltetrahydrofolate cyclohydrolase (EC 3.5.4.9), encoded by WP_040670662.1.
- 10-Formyltetrahydrofolate + H2O -> Formate + H+ + 5,6,7,8-Tetrahydrofolate in the cytosol. Formyltetrahydrofolate deformylase (EC 3.5.1.10), encoded by WP_009055806.1.
- H2O + 5,10-Methenyltetrahydrofolate -> 5-Formyltetrahydrofolate + H+ in the cytosol. Tetrahydrofolate aminomethyltransferase (EC 2.1.2.10), encoded by WP_009056350.1.
- 5-Formyltetrahydrofolate + ATP -> ADP + 5,10-Methenyltetrahydrofolate + Phosphate in the cytosol. 5 formethyltetrahydrofolate cyclo ligase (EC 6.3.3.2), encoded by WP_009057365.1.
- 2 H+ + 5,10-Methylenetetrahydrofolate + NADPH -> 5-Methyltetrahydrofolate + NADP+ in the cytosol. 5 10 methylenetetrahydrofolatereductase  NADPH (EC 1.5.1.20), encoded by WP_009053624.1.

Genes: WP_009053677.1, WP_009057365.1, WP_009055806.1, WP_009055844.1, WP_009057303.1, WP_009056537.1, WP_040670662.1, WP_009053624.1, WP_009056350.1